RNF212: predicted functional interactions
Reactome functional interaction network. Organism: Homo sapiens.

RNF212 has a predicted functional interaction (classifier score) with CCNB1IP1 (0.90).